MapMan bin: Nutrient uptake > metal homeostasis > iron > iron storage > iron transporter (PIC)
Species: Triticum dicoccoides
Database: MapMan bin assignment (PLAZA 5.0)
Identifier: 25.4.2.4.2
Parent bin: Nutrient uptake > metal homeostasis > iron > iron storage

Genes assigned to this bin (3):
- LOC119323101 (protein TIC 21, chloroplastic-like)
- TRIDC7AG073580
- LOC119316554 (protein TIC 21, chloroplastic-like)
